Organism: Trichechus manatus latirostris. Proteins placed by automatic annotation (unreviewed entries).

Sub-pathway: 5-phospho-alpha-D-ribose 1-diphosphate from D-ribose 5-phosphate (route I)
Step 1 of 1: ribose-phosphate diphosphokinase (EC 2.7.6.1). Genes: PRPS2 (A0A2Y9E3K6)
  D-ribose 5-phosphate + ATP = 5-phospho-alpha-D-ribose 1-diphosphate + AMP + H(+) [RHEA:15609]

Not placed at a step:
Other members. Genes: PRPS1 (A0A2Y9DRJ2), PRPS1L1 (A0A2Y9FX62)

Pathway: 5-phospho-alpha-D-ribose 1-diphosphate biosynthesis (metabolic intermediate biosynthesis) in Trichechus manatus latirostris.
